Target: Bcas2
Organism: Rattus norvegicus (translated from human by orthology)
Evidence: text mining, prediction, high-throughput screens or automatic expansion of pathway diagrams; not curated as such by hand
Identifier: B5DFM8

Text-mined or predicted regulation:
- Transcription factors without a cited paper, each regulates transcription of Bcas2: Egr1, Ets1, Fos, Foxa1, Gata3, Hnf4a, Tfap2c [PAZAR, DoRothEA confidence D]